# RNA processing > RNA modification > tRNA methylation > tRNA guanosine-methyltransferase (TRM1)

Organism: Cucumis sativus L.
Source: MapMan bin assignment (PLAZA 5.0)

Genes assigned to this bin (1):
- CsaV3_5G038660

Identifier: 16.5.7.6
Parent bin: RNA processing > RNA modification > tRNA methylation
